Protein biosynthesis > mRNA quality control > Exon Junction complex (EJC)
Sorghum bicolor, MapMan bin assignment (PLAZA 5.0)

Identifier: 17.3.1
Parent bin: Protein biosynthesis > mRNA quality control
Child terms with annotated genes: Protein biosynthesis > mRNA quality control > Exon Junction complex (EJC) > core components (8); Protein biosynthesis > mRNA quality control > Exon Junction complex (EJC) > peripheral components (5)

Protein biosynthesis > mRNA quality control > Exon Junction complex (EJC) > core components (8):
LOC8082485 LOC8061422 LOC8068978 LOC8084458 LOC8063753 LOC8064355 LOC8071298 LOC8069545

Protein biosynthesis > mRNA quality control > Exon Junction complex (EJC) > peripheral components (5):
- LOC110431408 (formin-like protein 5)
- LOC110436881 (serine/arginine repetitive matrix protein 1)
- LOC110431782 (partner of Y14 and mago)
- LOC8077388 (serine/arginine-rich splicing factor SR45)
- LOC8063414 (pinin)
